UDP-alpha-D-glucuronate biosynthesis in Stegodyphus mimosarum

Class: Nucleotide-sugar biosynthesis. Proteins placed by automatic annotation (unreviewed entries).

Sub-pathway: UDP-alpha-D-glucuronate from UDP-alpha-D-glucose
Step 1 of 1: UDP-glucose 6-dehydrogenase (EC 1.1.1.22). Genes: X975_23784 (A0A087T784)
  UDP-alpha-D-glucose + 2 NAD(+) + H2O = UDP-alpha-D-glucuronate + 2 NADH + 3 H(+) [RHEA:23596]
